Organism: Glycine max
Source: MapMan bin assignment (MapMan store resource 533)

Genes assigned to this bin (4):
- glyma.01g186200
- LOC100778602 (zeaxanthin epoxidase, chloroplastic)
- ZEP (zeaxanthin epoxidase)
- LOC100820171 (zeaxanthin epoxidase, chloroplastic-like)

MapMan bin: Secondary metabolism > terpenoids > carotenoid biosynthesis > xanthophylls > zeaxanthin epoxidase (ZEP)
Identifier: 9.1.6.2.3
Parent bin: Secondary metabolism > terpenoids > carotenoid biosynthesis > xanthophylls
